Carbon fixation pathways in prokaryotes - Deinococcus metallilatus
KEGG pathway dmb00720
Organism: Deinococcus metallilatus (Prokaryotes > Bacteria > Deinococcota > Deinococcus)
Projected from a reference pathway through KEGG orthologs, so not all of it need apply to this organism.
Class: Metabolism > Energy metabolism

[Phosphate acetyltransferase-acetate kinase pathway, acetyl-CoA => acetate (module M00579, complete in this genome)]
1) Acetyl-CoA <=> Acetyl phosphate. Acetyl-CoA + Orthophosphate <=> CoA + Acetyl phosphate (R00230, EC 2.3.1.8). Catalysed by phosphate acetyltransferase: E5F05_05925.
2) Acetyl phosphate <=> Acetate. ATP + Acetate <=> ADP + Acetyl phosphate (R00315, EC 2.7.2.1). Catalysed by acetate kinase: E5F05_05930.

[Reductive citrate cycle (Arnon-Buchanan cycle) (module M00173, partly present)]
1) Acetyl-CoA => Pyruvate. Reaction R01196 or R10866. No gene is listed for this step.
2) Pyruvate => Phosphoenolpyruvate. ATP + Pyruvate + H2O <=> AMP + Phosphoenolpyruvate + Orthophosphate (R00199, EC 2.7.9.2). Catalysed by pyruvate, water dikinase: ppsA (E5F05_15900).
3) Phosphoenolpyruvate => Oxaloacetate. Orthophosphate + Oxaloacetate <=> H2O + Phosphoenolpyruvate + CO2 (R00345, EC 4.1.1.31). Catalysed by phosphoenolpyruvate carboxylase: E5F05_13040.
4) Oxaloacetate => (S)-Malate. (S)-Malate + NAD+ <=> Oxaloacetate + NADH + H+ (R00342, EC 1.1.1.37). Catalysed by malate dehydrogenase: E5F05_19260.
5) (S)-Malate <=> Fumarate. (S)-Malate <=> Fumarate + H2O (R01082, EC 4.2.1.2). Catalysed by fumarate hydratase, class II: fumC (E5F05_20920).
6) Fumarate <=> Succinate. Quinone + Succinate <=> Hydroquinone + Fumarate (R02164, EC 1.3.5.1). Catalysed by succinate dehydrogenase flavoprotein subunit: E5F05_11770; succinate dehydrogenase iron-sulfur subunit: E5F05_11765; succinate dehydrogenase cytochrome b subunit: sdhC (E5F05_11780); succinate dehydrogenase membrane anchor subunit: E5F05_11775.
7) Succinate => Succinyl-CoA. ATP + Succinate + CoA <=> ADP + Orthophosphate + Succinyl-CoA (R00405, EC 6.2.1.5). Catalysed by succinyl-CoA synthetase alpha subunit: sucD (E5F05_13540); succinyl-CoA synthetase beta subunit: sucC (E5F05_13535).
8) Succinyl-CoA => 2-Oxoglutarate. Reaction R01197. No gene is listed for this step.
9) 2-Oxoglutarate => Isocitrate. Isocitrate + NADP+ <=> 2-Oxoglutarate + CO2 + NADPH + H+ (R00267, EC 1.1.1.42). Catalysed by isocitrate dehydrogenase: E5F05_13910.
10) Isocitrate => cis-Aconitate. Isocitrate <=> cis-Aconitate + H2O (R01900, EC 4.2.1.3). Catalysed by aconitate hydratase A / 2-methylisocitrate dehydratase: acnA (E5F05_09685).
11) cis-Aconitate => Citrate. Citrate <=> cis-Aconitate + H2O (R01325, EC 4.2.1.3). Catalysed by aconitate hydratase A / 2-methylisocitrate dehydratase: acnA.
12) Citrate => (3S)-Citryl-CoA. Reaction R01322. No gene is listed for this step.
13) (3S)-Citryl-CoA => Oxaloacetate + Acetyl-CoA. Reaction R00354. No gene is listed for this step.

[Further reactions]
Acetyl-CoA => Malonyl-CoA. ATP + Acetyl-CoA + HCO3- <=> ADP + Orthophosphate + Malonyl-CoA (R00742, EC 6.4.1.2). Catalysed by acetyl-CoA carboxylase, biotin carboxylase subunit: accC (E5F05_09020); acetyl-CoA carboxylase carboxyl transferase subunit alpha: E5F05_19345; acetyl-CoA carboxylase carboxyl transferase subunit beta: E5F05_19350; acetyl-CoA carboxylase biotin carboxyl carrier protein: accB (E5F05_09025).
(S)-Methylmalonyl-CoA => (R)-Methylmalonyl-CoA. (R)-Methylmalonyl-CoA <=> (S)-Methylmalonyl-CoA (R02765, EC 5.1.99.1). Catalysed by methylmalonyl-CoA/ethylmalonyl-CoA epimerase: E5F05_08665.
(R)-Methylmalonyl-CoA <=> Succinyl-CoA (R00833, EC 5.4.99.2). Catalysed by methylmalonyl-CoA mutase: scpA (E5F05_10875); methylmalonyl-CoA mutase, N-terminal domain: E5F05_12275; methylmalonyl-CoA mutase, C-terminal domain: E5F05_16455.
Acetoacetyl-CoA => Acetyl-CoA. 2 Acetyl-CoA <=> CoA + Acetoacetyl-CoA (R00238, EC 2.3.1.9). Catalysed by acetyl-CoA C-acetyltransferase: E5F05_11320, E5F05_17960.
10-Formyltetrahydrofolate => 5,10-Methenyltetrahydrofolate. 5,10-Methenyltetrahydrofolate + H2O <=> 10-Formyltetrahydrofolate + H+ (R01655, EC 3.5.4.9). Catalysed by methylenetetrahydrofolate dehydrogenase (NADP+) / methenyltetrahydrofolate cyclohydrolase: E5F05_13260, E5F05_16725.
5,10-Methenyltetrahydrofolate => 5,10-Methylenetetrahydrofolate. 5,10-Methylenetetrahydrofolate + NADP+ <=> 5,10-Methenyltetrahydrofolate + NADPH (R01220, EC 1.5.1.5). Catalysed by methylenetetrahydrofolate dehydrogenase (NADP+) / methenyltetrahydrofolate cyclohydrolase: E5F05_13260, E5F05_16725.
Acetate => Acetyl-CoA. ATP + Acetate + CoA <=> AMP + Diphosphate + Acetyl-CoA (R00235, EC 6.2.1.1). Catalysed by acetyl-CoA synthetase: E5F05_00235, acs (E5F05_08730), E5F05_09110.

[Modules complete in this genome]
Phosphate acetyltransferase-acetate kinase pathway, acetyl-CoA => acetate (M00579)
